Mismatch repair - Sphingobium xenophagum
KEGG pathway shyd03430
Organism: Sphingobium xenophagum (Prokaryotes > Bacteria > Alphaproteobacteria > Sphingobium)
Genes are placed on KEGG's reference pathway by orthology. The organism may not use every step.
Class: Genetic Information Processing > Replication and repair

DNA mismatch repair (MMR) is a highly conserved biological pathway that plays a key role in maintaining genomic stability. MMR corrects DNA mismatches generated during DNA replication, thereby preventing mutations from becoming permanent in dividing cells. MMR also suppresses homologous recombination and was recently shown to play a role in DNA damage signaling. Defects in MMR are associated with genome-wide instability, predisposition to certain types of cancer including HNPCC, resistance to certain chemotherapeutic agents, and abnormalities in meiosis and sterility in mammalian systems. The Escherichia coli MMR pathway has been extensively studied and is well characterized. In E. coli, the mismatch-activated MutS-MutL-ATP complex licenses MutH to incise the nearest unmethylated GATC sequence. UvrD and an exonuclease generate a gap. This gap is filled by pol III and DNA ligase. The GATC sites are then methylated by Dam. Several human MMR proteins have been identified based on their homology to E. coli MMR proteins. These include human homologs of MutS and MutL. Although E. coli MutS and MutL proteins are homodimers, human MutS and MutL homologs are heterodimers. The role of hemimethylated dGATC sites as a signal for strand discrimination is not conserved from E. coli to human. Human MMR is presumed to be nick-directed in vivo, and is thought to discriminate daughter and template strands using a strand-specific nick.

## Genes
  CJD35_05940: DNA mismatch repair protein MutS [K03555]
  CJD35_12575: DNA mismatch repair endonuclease MutL [K03572]
  CJD35_12270: DNA helicase II [K03657; EC 5.6.2.4]
  CJD35_04795: exodeoxyribonuclease VII large subunit [K03601; EC 3.1.11.6]
  CJD35_01375: exodeoxyribonuclease VII small subunit [K03602; EC 3.1.11.6]
  CJD35_03875: single-stranded DNA-binding protein [K03111]
  CJD35_18970: single-stranded DNA-binding protein [K03111]
  CJD35_19975: single-stranded DNA-binding protein [K03111]
  CJD35_21085: single-stranded DNA-binding protein [K03111]
  CJD35_21950: single-stranded DNA-binding protein [K03111]
  CJD35_12785: DNA polymerase III subunit alpha [K02337; EC 2.7.7.7]
  CJD35_04160: DNA polymerase III subunit beta [K02338; EC 2.7.7.7]
  dnaN (CJD35_11520): DNA polymerase III subunit beta [K02338; EC 2.7.7.7]
  CJD35_14540: DNA polymerase III subunit gamma/tau [K02343; EC 2.7.7.7]
  CJD35_05795: DNA polymerase III subunit delta [K02340; EC 2.7.7.7]
  CJD35_13175: DNA polymerase III subunit delta' [K02341; EC 2.7.7.7]
  CJD35_02635: hypothetical protein [K02342; EC 2.7.7.7]
  dnaQ (CJD35_05685): DNA polymerase III subunit epsilon [K02342; EC 2.7.7.7]
  CJD35_09500: DNA polymerase III subunit chi [K02339; EC 2.7.7.7]
  CJD35_01195: DNA ligase (NAD(+)) LigA [K01972; EC 6.5.1.2]
  CJD35_11345: DNA methyltransferase [K06223; EC 2.1.1.72]
